# Ribosome - Sphingomonas sanguinis
KEGG pathway ssag03010
Organism: Sphingomonas sanguinis (Prokaryotes > Bacteria > Alphaproteobacteria > Sphingomonas)
Genes are placed on KEGG's reference pathway by orthology. The organism may not use every step.
Class: Genetic Information Processing > Translation

[Genes]
KV697_01445: 16S ribosomal RNA [K01977]
KV697_11780: 16S ribosomal RNA [K01977]
KV697_15405: 16S ribosomal RNA [K01977]
KV697_18885: 16S ribosomal RNA [K01977]
KV697_01460: 23S ribosomal RNA [K01980]
KV697_11765: 23S ribosomal RNA [K01980]
KV697_15420: 23S ribosomal RNA [K01980]
KV697_18900: 23S ribosomal RNA [K01980]
rrf (KV697_01465): 5S ribosomal RNA [K01985]
rrf (KV697_11760): 5S ribosomal RNA [K01985]
rrf (KV697_15425): 5S ribosomal RNA [K01985]
rrf (KV697_18905): 5S ribosomal RNA [K01985]
rpsA (KV697_18830): 30S ribosomal protein S1 [K02945]
rpsB (KV697_19155): 30S ribosomal protein S2 [K02967]
rpsC (KV697_08755): 30S ribosomal protein S3 [K02982]
rpsD (KV697_09715): 30S ribosomal protein S4 [K02986]
rpsE (KV697_08700): 30S ribosomal protein S5 [K02988]
rpsF (KV697_03530): 30S ribosomal protein S6 [K02990]
rpsG (KV697_08805): 30S ribosomal protein S7 [K02992]
rpsH (KV697_08715): 30S ribosomal protein S8 [K02994]
rpsI (KV697_01295): 30S ribosomal protein S9 [K02996]
rpsJ (KV697_08790): 30S ribosomal protein S10 [K02946]
rpsK (KV697_16300): 30S ribosomal protein S11 [K02948]
rpsL (KV697_08810): 30S ribosomal protein S12 [K02950]
rpsM (KV697_16305): 30S ribosomal protein S13 [K02952]
rpsN (KV697_08720): 30S ribosomal protein S14 [K02954]
rpsO (KV697_14485): 30S ribosomal protein S15 [K02956]
rpsP (KV697_04760): 30S ribosomal protein S16 [K02959]
rpsQ (KV697_08740): 30S ribosomal protein S17 [K02961]
rpsR (KV697_03535): 30S ribosomal protein S18 [K02963]
rpsS (KV697_08765): 30S ribosomal protein S19 [K02965]
rpsT (KV697_18015): 30S ribosomal protein S20 [K02968]
rpsU (KV697_17935): 30S ribosomal protein S21 [K02970]
rplA (KV697_15490): 50S ribosomal protein L1 [K02863]
rplB (KV697_08770): 50S ribosomal protein L2 [K02886]
rplC (KV697_08785): 50S ribosomal protein L3 [K02906]
rplD (KV697_08780): 50S ribosomal protein L4 [K02926]
rplE (KV697_08725): 50S ribosomal protein L5 [K02931]
rplF (KV697_08710): 50S ribosomal protein L6 [K02933]
rplI (KV697_03540): 50S ribosomal protein L9 [K02939]
rplJ (KV697_08295): 50S ribosomal protein L10 [K02864]
rplK (KV697_15495): 50S ribosomal protein L11 [K02867]
rplL (KV697_08300): 50S ribosomal protein L7/L12 [K02935]
rplM (KV697_01300): 50S ribosomal protein L13 [K02871]
rplN (KV697_08735): 50S ribosomal protein L14 [K02874]
rplO (KV697_08690): 50S ribosomal protein L15 [K02876]
rplP (KV697_08750): 50S ribosomal protein L16 [K02878]
rplQ (KV697_16290): 50S ribosomal protein L17 [K02879]
rplR (KV697_08705): 50S ribosomal protein L18 [K02881]
rplS (KV697_04725): 50S ribosomal protein L19 [K02884]
rplT (KV697_12915): 50S ribosomal protein L20 [K02887]
rplU (KV697_16715): 50S ribosomal protein L21 [K02888]
rplV (KV697_08760): 50S ribosomal protein L22 [K02890]
KV697_08775: 50S ribosomal protein L23 [K02892]
rplX (KV697_08730): 50S ribosomal protein L24 [K02895]
KV697_06715: 50S ribosomal protein L25/general stress protein Ctc [K02897]
rpmA (KV697_16710): 50S ribosomal protein L27 [K02899]
rpmB (KV697_14895): 50S ribosomal protein L28 [K02902]
rpmC (KV697_08745): 50S ribosomal protein L29 [K02904]
rpmD (KV697_08695): 50S ribosomal protein L30 [K02907]
rpmE (KV697_19210): 50S ribosomal protein L31 [K02909]
rpmF (KV697_13165): 50S ribosomal protein L32 [K02911]
rpmG (KV697_12820): 50S ribosomal protein L33 [K02913]
rpmH (KV697_18095): 50S ribosomal protein L34 [K02914]
rpmI (KV697_12910): 50S ribosomal protein L35 [K02916]
ykgO (KV697_15180): type [K02919]
